EMBL GEMs Marinimicrobium agarilyticum DSM 16975: Membrane Lipid Metabolism
Organism: Marinimicrobium agarilyticum DSM 16975
51 reactions and 19 genes.
The model file names no subsystems; reactions are grouped by the subsystem or pathway that their identifiers have in BiGG, VMH, KEGG or MetaCyc, so a group may be only a fragment of its pathway.

1. Acyl-CoA dehydrogenase (butanoyl-CoA) (ACOAD1f), EC 1.3.99.3
   Butanoyl-CoA + Flavin adenine dinucleotide oxidized <-> Crotonoyl-CoA + Flavin adenine dinucleotide reduced  (cytosol)
   Genes: WP_027328150.1 or WP_051234890.1

2. 3-hydroxyacyl-CoA dehydratase (3-hydroxybutanoyl-CoA) (ECOAH1), EC 4.2.1.55
   (S)-3-Hydroxybutanoyl-CoA <-> Crotonoyl-CoA + H2O  (cytosol)
   Genes: WP_027331060.1 or WP_036189330.1 or WP_084645990.1

3. Acyl-CoA dehydrogenase (hexanoyl-CoA) (ACOAD2f), EC 1.3.99.3
   Flavin adenine dinucleotide oxidized + Hexanoyl-CoA (n-C6:0CoA) <-> Flavin adenine dinucleotide reduced + Trans-Hex-2-enoyl-CoA  (cytosol)
   Genes: WP_027328150.1 or WP_051234890.1

4. 3-hydroxyacyl-CoA dehydratase (3-hydroxyhexanoyl-CoA) (ECOAH2), EC 4.2.1.74
   (S)-3-Hydroxyhexanoyl-CoA <-> H2O + Trans-Hex-2-enoyl-CoA  (cytosol)
   Genes: WP_027331060.1 or WP_036189330.1 or WP_084645990.1

5. Acyl-CoA dehydrogenase (octanoyl-CoA) (ACOAD3f), EC 1.3.99.3
   Flavin adenine dinucleotide oxidized + Octanoyl-CoA (n-C8:0CoA) <-> Flavin adenine dinucleotide reduced + Trans-Oct-2-enoyl-CoA  (cytosol)
   Genes: WP_027328150.1 or WP_051234890.1

6. 3-hydroxyacyl-CoA dehydratase (3-hydroxyoctanoyl-CoA) (ECOAH3), EC 4.2.1.74
   (S)-3-Hydroxyoctanoyl-CoA <-> H2O + Trans-Oct-2-enoyl-CoA  (cytosol)
   Genes: WP_027331060.1 or WP_036189330.1 or WP_084645990.1

7. Acyl-CoA dehydrogenase (dodecanoyl-CoA) (ACOAD5f), EC 1.3.99.3
   Dodecanoyl-CoA (n-C12:0CoA) + Flavin adenine dinucleotide oxidized -> Trans-Dodec-2-enoyl-CoA + Flavin adenine dinucleotide reduced  (cytosol)
   Genes: WP_027328150.1 or WP_051234890.1

8. 3-hydroxyacyl-CoA dehydratase (3-hydroxydodecanoyl-CoA) (ECOAH5), EC 4.2.1.74
   (S)-3-Hydroxydodecanoyl-CoA <-> Trans-Dodec-2-enoyl-CoA + H2O  (cytosol)
   Genes: WP_027331060.1 or WP_036189330.1 or WP_084645990.1

9. Acyl-CoA dehydrogenase (tetradecanoyl-CoA) (ACOAD6f), EC 1.3.99.3
   Flavin adenine dinucleotide oxidized + Tetradecanoyl-CoA (n-C14:0CoA) <-> Flavin adenine dinucleotide reduced + Trans-Tetradec-2-enoyl-CoA  (cytosol)
   Genes: WP_027328150.1 or WP_051234890.1

10. 3-cis-2-trans-enoyl-CoA isomerase (CTECOAI6), EC 5.3.3.8
   Tetradecenoyl-CoA (n-C14:1CoA) <-> Trans-Tetradec-2-enoyl-CoA  (cytosol)
   Genes: WP_027328199.1 or WP_036189330.1 or WP_084645990.1

11. 3-hydroxyacyl-CoA dehydratase (3-hydroxytetradecanoyl-CoA) (ECOAH6), EC 4.2.1.74
   (S)-3-Hydroxytetradecanoyl-CoA <-> H2O + Trans-Tetradec-2-enoyl-CoA  (cytosol)
   Genes: WP_027331060.1 or WP_036189330.1 or WP_084645990.1

12. Acyl-CoA dehydrogenase (octadecanoyl-CoA) (ACOAD8f)
   Flavin adenine dinucleotide oxidized + Stearoyl-CoA (n-C18:0CoA) <-> Flavin adenine dinucleotide reduced + Trans-Octadec-2-enoyl-CoA  (cytosol)
   Genes: WP_027328150.1 or WP_051234890.1

13. 3-cis-2-trans-enoyl-CoA isomerase (CTECOAI8), EC 5.3.3.8
   Octadecenoyl-CoA (n-C18:1CoA) <-> Trans-Octadec-2-enoyl-CoA  (cytosol)
   Genes: WP_027328199.1 or WP_036189330.1 or WP_084645990.1

14. 3-hydroxyacyl-CoA dehydratase (3-hydroxyoctadecanoyl-CoA) (ECOAH8), EC 4.2.1.134
   (S)-3-Hydroxyoctadecanoyl-CoA <-> H2O + Trans-Octadec-2-enoyl-CoA  (cytosol)
   Genes: WP_027331060.1 or WP_036189330.1 or WP_084645990.1

15. 3-cis-2-trans-enoyl-CoA isomerase (CTECOAI7), EC 5.3.3.8
   Hexadecenoyl-CoA (n-C16:1CoA) <-> Trans-Hexadec-2-enoyl-CoA  (cytosol)
   Genes: WP_027328199.1 or WP_036189330.1 or WP_084645990.1

16. Acyl-CoA dehydrogenase (hexadecanoyl-CoA) (ACOAD7f), EC 1.3.99.3
   Flavin adenine dinucleotide oxidized + Palmitoyl-CoA (n-C16:0CoA) <-> Flavin adenine dinucleotide reduced + Trans-Hexadec-2-enoyl-CoA  (cytosol)
   Genes: WP_027328150.1 or WP_051234890.1

17. 3-hydroxyacyl-CoA dehydratase (3-hydroxyhexadecanoyl-CoA) (ECOAH7), EC 4.2.1.74
   (S)-3-Hydroxyhexadecanoyl-CoA <-> H2O + Trans-Hexadec-2-enoyl-CoA  (cytosol)
   Genes: WP_027331060.1 or WP_036189330.1 or WP_084645990.1

18. Acetyl-CoA C-acetyltransferase (ACACT1r), EC 2.3.1.9
   2 Acetyl-CoA <-> Acetoacetyl-CoA + Coenzyme A  (cytosol)
   Genes: WP_027331027.1 or WP_027331061.1

19. 3-hydroxyacyl-CoA dehydrogenase (acetoacetyl-CoA) (HACD1), EC 1.1.1.35
   Acetoacetyl-CoA + H+ + Nicotinamide adenine dinucleotide - reduced <-> (S)-3-Hydroxybutanoyl-CoA + Nicotinamide adenine dinucleotide  (cytosol)
   Genes: WP_027331060.1 or WP_036189330.1

20. 3-hydroxyacyl-CoA dehydrogenase (acetoacetyl-CoA) (HACD1i), EC 1.1.1.35
   (S)-3-Hydroxybutanoyl-CoA + Nicotinamide adenine dinucleotide -> Acetoacetyl-CoA + H+ + Nicotinamide adenine dinucleotide - reduced  (cytosol)
   Genes: WP_027328199.1 or WP_027331060.1 or WP_036189330.1

21. 3-ketoacyl-CoA thiolase (KAT1), EC 2.3.1.9
   Acetoacetyl-CoA + Coenzyme A -> 2 Acetyl-CoA  (cytosol)
   Genes: WP_027331027.1 or WP_027331061.1

22. Acetyl-CoA C-acyltransferase (butanoyl-CoA) (r) (ACACT2r), EC 2.3.1.9
   Acetyl-CoA + Butanoyl-CoA <-> 3-Oxohexanoyl-CoA + Coenzyme A  (cytosol)
   Genes: WP_027331027.1 or WP_027331061.1

23. 3-hydroxyacyl-CoA dehydrogenase (3-oxohexanoyl-CoA) (HACD2), EC 1.1.1.35
   3-Oxohexanoyl-CoA + H+ + Nicotinamide adenine dinucleotide - reduced <-> (S)-3-Hydroxyhexanoyl-CoA + Nicotinamide adenine dinucleotide  (cytosol)
   Genes: WP_027331060.1 or WP_036189330.1

24. 3-hydroxyacyl-CoA dehydrogenase (3-oxohexanoyl-CoA) (HACD2i), EC 1.1.1.35
   (S)-3-Hydroxyhexanoyl-CoA + Nicotinamide adenine dinucleotide -> 3-Oxohexanoyl-CoA + H+ + Nicotinamide adenine dinucleotide - reduced  (cytosol)
   Genes: WP_027328199.1 or WP_027331060.1 or WP_036189330.1

25. Acetyl-CoA C-acyltransferase (hexanoyl-CoA) (r) (ACACT3r), EC 2.3.1.9
   Acetyl-CoA + Hexanoyl-CoA (n-C6:0CoA) <-> 3-Oxooctanoyl-CoA + Coenzyme A  (cytosol)
   Genes: WP_027331027.1 or WP_027331061.1

26. 3-hydroxyacyl-CoA dehydrogenase (3-oxooctanoyl-CoA) (HACD3), EC 1.1.1.35
   3-Oxooctanoyl-CoA + H+ + Nicotinamide adenine dinucleotide - reduced <-> (S)-3-Hydroxyoctanoyl-CoA + Nicotinamide adenine dinucleotide  (cytosol)
   Genes: WP_027331060.1 or WP_036189330.1

27. 3-hydroxyacyl-CoA dehydrogenase (3-oxooctanoyl-CoA) (HACD3i), EC 1.1.1.35
   (S)-3-Hydroxyoctanoyl-CoA + Nicotinamide adenine dinucleotide -> 3-Oxooctanoyl-CoA + H+ + Nicotinamide adenine dinucleotide - reduced  (cytosol)
   Genes: WP_027328199.1 or WP_027331060.1 or WP_036189330.1

28. Acetyl-CoA C-acyltransferase (octanoyl-CoA) (r) (ACACT4r), EC 2.3.1.9
   Acetyl-CoA + Octanoyl-CoA (n-C8:0CoA) <-> 3-Oxodecanoyl-CoA + Coenzyme A  (cytosol)
   Genes: WP_027331027.1 or WP_027331061.1

29. 3-hydroxyacyl-CoA dehydrogenase (3-oxodecanoyl-CoA) (HACD4), EC 1.1.1.35
   3-Oxodecanoyl-CoA + H+ + Nicotinamide adenine dinucleotide - reduced <-> (S)-3-Hydroxydecanoyl-CoA + Nicotinamide adenine dinucleotide  (cytosol)
   Genes: WP_027331060.1 or WP_036189330.1

30. 3-hydroxyacyl-CoA dehydratase (3-hydroxydecanoyl-CoA) (ECOAH4), EC 4.2.1.74
   (S)-3-Hydroxydecanoyl-CoA <-> Trans-Dec-2-enoyl-CoA + H2O  (cytosol)
   Genes: WP_027331060.1 or WP_036189330.1 or WP_084645990.1

31. Acyl-CoA dehydrogenase (decanoyl-CoA) (ACOAD4f), EC 1.3.99.3
   Decanoyl-CoA (n-C10:0CoA) + Flavin adenine dinucleotide oxidized <-> Trans-Dec-2-enoyl-CoA + Flavin adenine dinucleotide reduced  (cytosol)
   Genes: WP_027328150.1 or WP_051234890.1

32. 3-hydroxyacyl-CoA dehydrogenase (3-oxodecanoyl-CoA) (HACD4i), EC 1.1.1.35
   (S)-3-Hydroxydecanoyl-CoA + Nicotinamide adenine dinucleotide -> 3-Oxodecanoyl-CoA + H+ + Nicotinamide adenine dinucleotide - reduced  (cytosol)
   Genes: WP_027328199.1 or WP_027331060.1 or WP_036189330.1

33. Acetyl-CoA C-acyltransferase (dodecanoyl-CoA) (r) (ACACT6r), EC 2.3.1.9
   Acetyl-CoA + Dodecanoyl-CoA (n-C12:0CoA) <-> 3-Oxotetradecanoyl-CoA + Coenzyme A  (cytosol)
   Genes: WP_027331027.1 or WP_027331061.1

34. 3-hydroxyacyl-CoA dehydrogenase (3-oxotetradecanoyl-CoA) (HACD6), EC 1.1.1.35
   3-Oxotetradecanoyl-CoA + H+ + Nicotinamide adenine dinucleotide - reduced <-> (S)-3-Hydroxytetradecanoyl-CoA + Nicotinamide adenine dinucleotide  (cytosol)
   Genes: WP_027331060.1 or WP_036189330.1

35. 3-hydroxyacyl-CoA dehydrogenase (3-oxotetradecanoyl-CoA) (HACD6i), EC 1.1.1.35
   (S)-3-Hydroxytetradecanoyl-CoA + Nicotinamide adenine dinucleotide -> 3-Oxotetradecanoyl-CoA + H+ + Nicotinamide adenine dinucleotide - reduced  (cytosol)
   Genes: WP_027328199.1 or WP_027331060.1 or WP_036189330.1

36. Acetyl-CoA C-acyltransferase (tetradecanoyl-CoA) (r) (ACACT7r), EC 2.3.1.9
   Acetyl-CoA + Tetradecanoyl-CoA (n-C14:0CoA) <-> 3-Oxohexadecanoyl-CoA + Coenzyme A  (cytosol)
   Genes: WP_027331027.1 or WP_027331061.1

37. 3-hydroxyacyl-CoA dehydrogenase (3-oxohexadecanoyl-CoA) (HACD7), EC 1.1.1.35
   3-Oxohexadecanoyl-CoA + H+ + Nicotinamide adenine dinucleotide - reduced <-> (S)-3-Hydroxyhexadecanoyl-CoA + Nicotinamide adenine dinucleotide  (cytosol)
   Genes: WP_027331060.1 or WP_036189330.1

38. 3-hydroxyacyl-CoA dehydrogenase (3-oxohexadecanoyl-CoA) (HACD7i), EC 1.1.1.35
   (S)-3-Hydroxyhexadecanoyl-CoA + Nicotinamide adenine dinucleotide -> 3-Oxohexadecanoyl-CoA + H+ + Nicotinamide adenine dinucleotide - reduced  (cytosol)
   Genes: WP_027328199.1 or WP_027331060.1 or WP_036189330.1

39. Acetyl-CoA acyltransferase (hexadecanoyl-CoA), (r) (ACACT8r)
   3-Oxooctadecanoyl-CoA + Coenzyme A <-> Acetyl-CoA + Palmitoyl-CoA (n-C16:0CoA)  (cytosol)
   Genes: WP_027331027.1 or WP_027331061.1

40. Acetyl-CoA carboxylase (ACCOAC), EC 6.4.1.2
   Acetyl-CoA + ATP + Bicarbonate -> ADP + H+ + Malonyl-CoA + Phosphate  (cytosol)
   Genes: WP_027328910.1 and WP_027329571.1 and WP_027329572.1 and WP_027330890.1

41. Malonyl-CoA-ACP transacylase (MCOATA), EC 2.3.1.86
   Acyl carrier protein + Malonyl-CoA <-> Coenzyme A + Malonyl-[acyl-carrier protein]  (cytosol)
   Genes: WP_027331014.1 or (WP_012487300.1 and WP_027331014.1)

42. Beta-ketoacyl-ACP synthase (KAS14), EC 2.3.1.86
   Acetyl-ACP + H+ + Malonyl-[acyl-carrier protein] -> Acyl carrier protein + Acetoacetyl-ACP + CO2  (cytosol)
   Genes: WP_027328531.1 or WP_027329148.1 or WP_027330600.1 or WP_084646195.1

43. Acetyl-CoA ACP transacylase (ACOATA), EC 2.3.1.86
   Acyl carrier protein + Acetyl-CoA <-> Acetyl-ACP + Coenzyme A  (cytosol)
   Genes: WP_027328531.1 or WP_027329148.1 or WP_027330600.1

44. Beta-ketoacyl-ACP synthase (2) (KAS15), EC 2.3.1.180
   Acetyl-CoA + H+ + Malonyl-[acyl-carrier protein] -> Acetoacetyl-ACP + CO2 + Coenzyme A  (cytosol)
   Genes: WP_027328531.1

45. 3-hydroxy-myristoyl-ACP synthesis (KAS16)
   Dodecanoyl-ACP (n-C12:0ACP) + 2 H+ + Malonyl-[acyl-carrier protein] + Nicotinamide adenine dinucleotide phosphate - reduced -> (R)-3-Hydroxytetradecanoyl-[acyl-carrier protein] + Acyl carrier protein + CO2 + Nicotinamide adenine dinucleotide phosphate  (cytosol)
   Genes: WP_027331015.1 and WP_084646195.1

46. Malonyl-ACP decarboxylase (MACPD), EC 4.1.1.87
   H+ + Malonyl-[acyl-carrier protein] -> Acetyl-ACP + CO2  (cytosol)
   Genes: WP_027328531.1 or WP_027330600.1

47. Acetyl-CoA C-acyltransferase (decanoyl-CoA) (r) (ACACT5r), EC 2.3.1.9
   3-Oxododecanoyl-CoA + Coenzyme A -> Acetyl-CoA + Decanoyl-CoA (n-C10:0CoA)  (cytosol)
   Genes: WP_027331027.1 or WP_027331061.1

48. 3-hydroxyacyl-CoA dehydrogenase (3-oxododecanoyl-CoA) (HACD5), EC 1.1.1.35
   3-Oxododecanoyl-CoA + H+ + Nicotinamide adenine dinucleotide - reduced <-> (S)-3-Hydroxydodecanoyl-CoA + Nicotinamide adenine dinucleotide  (cytosol)
   Genes: WP_027331060.1 or WP_036189330.1

49. 3-hydroxyacyl-CoA dehydrogenase (3-oxododecanoyl-CoA) (HACD5i), EC 1.1.1.35
   (S)-3-Hydroxydodecanoyl-CoA + Nicotinamide adenine dinucleotide -> 3-Oxododecanoyl-CoA + H+ + Nicotinamide adenine dinucleotide - reduced  (cytosol)
   Genes: WP_027328199.1 or WP_027331060.1 or WP_036189330.1

50. 3-hydroxyacyl-CoA dehydrogenase (3-oxooctadecanoyl-CoA), peroxisomal (HACD8), EC 1.1.1.35
   3-Oxooctadecanoyl-CoA + H+ + Nicotinamide adenine dinucleotide - reduced <-> (S)-3-Hydroxyoctadecanoyl-CoA + Nicotinamide adenine dinucleotide  (cytosol)
   Genes: WP_027331060.1 or WP_036189330.1

51. 3-hydroxyacyl-CoA dehydrogenase (3-oxooctadecanoyl-CoA) (HACD8i), EC 1.1.1.35
   (S)-3-Hydroxyoctadecanoyl-CoA + Nicotinamide adenine dinucleotide -> 3-Oxooctadecanoyl-CoA + H+ + Nicotinamide adenine dinucleotide - reduced  (cytosol)
   Genes: WP_027328199.1 or WP_027331060.1 or WP_036189330.1